Iron-sulfur cluster biosynthesis in Hufsiella arboris

Class: Cofactor biosynthesis. Proteins placed by automatic annotation (unreviewed entries).

Member: cysteine desulfurase (EC 2.8.1.7). Genes: iscS (GS399_04485, A0A7K1Y839)
  (sulfur carrier)-H + L-cysteine = (sulfur carrier)-SH + L-alanine [RHEA:43892]
